# Cell division > plastid division > contractile complex > FtsZ prokaryotic-tubulin filaments

Organism: Glycine max
Source: MapMan bin assignment (MapMan store resource 533)

Cell division > plastid division > contractile complex > FtsZ prokaryotic-tubulin filaments > component FtsZ1 (4):
- LOC100786112 (cell division protein FtsZ homolog 1, chloroplastic)
- LOC100801208 (cell division protein FtsZ homolog 1, chloroplastic)
- LOC100808722 (cell division protein FtsZ homolog 1, chloroplastic)
- LOC100809043 (cell division protein FtsZ homolog 1, chloroplastic)

Cell division > plastid division > contractile complex > FtsZ prokaryotic-tubulin filaments > component FtsZ2 (4):
LOC100778286, LOC100784356, LOC100791477, LOC100793382

Identifier: 13.5.1.1
Parent bin: Cell division > plastid division > contractile complex
Child terms with annotated genes: Cell division > plastid division > contractile complex > FtsZ prokaryotic-tubulin filaments > component FtsZ1 (4); Cell division > plastid division > contractile complex > FtsZ prokaryotic-tubulin filaments > component FtsZ2 (4)
